# Toluene degradation - Actinomadura citrea
KEGG pathway acir00623
Organism: Actinomadura citrea (Prokaryotes > Bacteria > Actinomycetota > Actinomadura)
The steps and any description are KEGG's general ones. This genome's genes are matched to them by orthology.
Class: Metabolism > Xenobiotics biodegradation and metabolism

Toluene degradation, toluene => benzoate (module M00538, partly present):
1) Toluene => Benzyl alcohol. Reaction R02550. No gene is listed for this step.
2) Benzyl alcohol => Benzaldehyde. Benzyl alcohol + NAD+ <=> Benzaldehyde + NADH + H+ (R01763, EC 1.1.1.90). Catalysed by aryl-alcohol dehydrogenase: OG979_19995.
3) Benzaldehyde => Benzoate. Benzaldehyde + NAD+ + H2O <=> Benzoate + NADH + H+ (R01419, EC 1.2.1.28). Catalysed by benzaldehyde dehydrogenase (NAD): OG979_38175.

Further reactions:
- 3-Hydroxybenzaldehyde => 3-Hydroxybenzoate. 3-Hydroxybenzaldehyde + NAD+ + H2O <=> 3-Hydroxybenzoate + NADH + H+ (R07667, EC 1.2.1.28). Catalysed by benzaldehyde dehydrogenase (NAD): OG979_38175.
- 4-Hydroxybenzaldehyde => 4-Hydroxybenzoate. 4-Hydroxybenzaldehyde + NAD+ + H2O <=> 4-Hydroxybenzoate + NADH + H+ (R01293, EC 1.2.1.28). Catalysed by benzaldehyde dehydrogenase (NAD): OG979_38175.
- 3-Methyl-cis,cis-hexadienedioate => 4-Methylmuconolactone. 4-Methylmuconolactone <=> 3-Methyl-cis,cis-hexadienedioate (R05300, EC 5.5.1.1). Catalysed by muconate cycloisomerase: OG979_26280.
- 3-Methyl-cis,cis-hexadienedioate <=> 3-Methylmuconolactone (R09229, EC 5.5.1.1). Catalysed by muconate cycloisomerase: OG979_26280.
- 3-Chloro-2-methyldienelactone => 3-Chloro-2-methylmaleylacetate. 3-Chloro-2-methyldienelactone + H2O <=> 3-Chloro-2-methylmaleylacetate (R09220, EC 3.1.1.45). Catalysed by carboxymethylenebutenolidase: OG979_13775, OG979_21730, OG979_33660, OG979_40280.
- 2-Chloro-5-methyl-cis-dienelactone => 2-Chloro-5-methylmaleylacetate. 2-Chloro-5-methyl-cis-dienelactone + H2O <=> 2-Chloro-5-methylmaleylacetate (R09222, EC 3.1.1.45). Catalysed by carboxymethylenebutenolidase: OG979_13775, OG979_21730, OG979_33660, OG979_40280.
- 2-Chloro-5-methylmaleylacetate => 5-Methylmaleylacetate. 2-Chloro-5-methylmaleylacetate + NADH + H+ <=> 5-Methylmaleylacetate + NAD+ + Hydrochloric acid (R09223, EC 1.3.1.32). Catalysed by maleylacetate reductase: OG979_14515.
- 5-Methylmaleylacetate => 2-Methyl-3-oxoadipate. 5-Methylmaleylacetate + NADH + H+ <=> 2-Methyl-3-oxoadipate + NAD+ (R09224, EC 1.3.1.32). Catalysed by maleylacetate reductase: OG979_14515.
